Organism: Triticum aestivum
Source: MapMan bin assignment (PLAZA 5.0)

Genes assigned to this bin (10):
LOC123081042, LOC123164941, LOC543449, LOC780608, LOC123063735, LOC123147740, LOC100125743, LOC123129898, LOC123123472, LOC542948

MapMan bin: Cell wall organisation > lignin > monolignol biosynthesis > caffeic acid O-methyltransferase (COMT)
Identifier: 21.6.1.7
Parent bin: Cell wall organisation > lignin > monolignol biosynthesis
